Organism: Thermoplasma acidophilum DSM 1728, genome GCF_000195915.1 (Thermoplasmatota); 7 of 10 orthologous groups of one pathway present.

- AcoB, Pyruvate/2-oxoglutarate/acetoin dehydrogenase complex, dehydrogenase (E1) component, beta subunit (COG0022; EC 1.2.4.1): TA_RS07445 (WP_010901840.1, 319 aa)
  N(6)-[(R)-lipoyl]-L-lysyl-[protein] + pyruvate + H(+) = N(6)-[(R)-S(8)-acetyldihydrolipoyl]-L-lysyl-[protein] + CO2
- AceF, Pyruvate/2-oxoglutarate dehydrogenase complex, dihydrolipoamide acyltransferase (E2) component (COG0508; EC 2.3.1.12): TA_RS07440 (WP_010901839.1, 400 aa)
  N(6)-[(R)-dihydrolipoyl]-L-lysyl-[protein] + acetyl-CoA = N(6)-[(R)-S(8)-acetyldihydrolipoyl]-L-lysyl-[protein] + CoA
- PorA, Pyruvate:ferredoxin oxidoreductase or related 2-oxoacid:ferredoxin oxidoreductase, alpha subunit (COG0674; EC 1.2.7.1): TA_RS01330 (WP_241761868.1, 588 aa), TA_RS03235 (WP_010901051.1, 392 aa), TA_RS03970 (WP_010901186.1, 629 aa)
  2 oxidized [2Fe-2S]-[ferredoxin] + pyruvate + CoA = 2 reduced [2Fe-2S]-[ferredoxin] + acetyl-CoA + CO2 + H(+)
- PorB, Pyruvate:ferredoxin oxidoreductase or related 2-oxoacid:ferredoxin oxidoreductase, beta subunit (COG1013; EC 1.2.7.1): TA_RS01335 (WP_048162242.1, 282 aa), TA_RS03240 (WP_010901052.1, 300 aa), TA_RS03965 (WP_010901185.1, 307 aa)
  2 oxidized [2Fe-2S]-[ferredoxin] + pyruvate + CoA = 2 reduced [2Fe-2S]-[ferredoxin] + acetyl-CoA + CO2 + H(+)
- PorG, Pyruvate:ferredoxin oxidoreductase or related 2-oxoacid:ferredoxin oxidoreductase, gamma subunit (COG1014; EC 1.2.7.1): TA_RS01330 (WP_241761868.1, 588 aa), TA_RS03225 (WP_010901049.1, 187 aa), TA_RS03970 (WP_010901186.1, 629 aa), TA_RS05240 (WP_048162363.1, 198 aa)
  2 oxidized [2Fe-2S]-[ferredoxin] + pyruvate + CoA = 2 reduced [2Fe-2S]-[ferredoxin] + acetyl-CoA + CO2 + H(+)
- AcoA, TPP-dependent pyruvate or acetoin dehydrogenase subunit alpha (COG1071; EC 1.2.4.1): TA_RS07450 (WP_010901841.1, 337 aa)
  N(6)-[(R)-lipoyl]-L-lysyl-[protein] + pyruvate + H(+) = N(6)-[(R)-S(8)-acetyldihydrolipoyl]-L-lysyl-[protein] + CO2
- PorD, Pyruvate:ferredoxin oxidoreductase or related 2-oxoacid:ferredoxin oxidoreductase, delta subunit (COG1144; EC 1.2.7.1): TA_RS03230 (WP_010901050.1, 96 aa)
  2 oxidized [2Fe-2S]-[ferredoxin] + pyruvate + CoA = 2 reduced [2Fe-2S]-[ferredoxin] + acetyl-CoA + CO2 + H(+)
Not found in this genome: PflD (COG1882), AceE (COG2609), PDC1 (COG3961)

Pathway or system: Pyruvate oxidation.
